Methylamine degradation in Cupriavidus basilensis

Class: One-carbon metabolism. Proteins placed by automatic annotation (unreviewed entries).

Other members. Genes: RR42_s0276 (A0A0C4Y8U7), RR42_s0275 (A0A0C4YMQ4)
